Pathway: Sulfur relay system - Naasia aerilata
KEGG pathway naei04122
Organism: Naasia aerilata (Prokaryotes > Bacteria > Actinomycetota > Naasia)
The steps and any description are KEGG's general ones. This genome's genes are matched to them by orthology.
Only part of this genome's gene assignments is listed here.
Class: Genetic Information Processing > Folding, sorting and degradation

Ubiquitin and ubiquitin-like proteins (Ubls) are signalling messengers that control many cellular functions, such as cell proliferation, apoptosis, and DNA repair. It is suggested that Ub-protein modification evolved from prokaryotic sulfurtransfer systems. Molybdenum cofactor (Moco) and thiamin are sulfur-containing cofactors whose biosynthesis includes a key sulfur transfer step that uses unique sulfur carrier proteins, MoaD and ThiS. Ubiquitin, MoaD, and ThiS are all structurally related proteins whose C-termini are activated through adenylation by homologous E1-like enzymes. s2T biosynthesis may share similar chemistry with Moco and thiamin synthesis. In Saccharomyces cerevisiae, Urm1 and Uba4 function as part of a ubl protein conjugation system, though they have sequence homology to bacterial sulfur-transfer enzymes and the ability to function in sulfur transfer.

Genes:
mnmA (GCM126_23110): tRNA-uridine 2-sulfurtransferase [K00566; EC 2.8.1.13]
GCM126_22570: sulfurtransferase [K01011; EC 2.8.1.1, 2.8.1.2]
moaCB (GCM126_21520): cyclic pyranopterin monophosphate synthase [K03637; EC 4.6.1.17]
moaA (GCM126_21490): GTP 3',8-cyclase [K03639; EC 4.1.99.22]
moeZ (GCM126_21540): sulfur-carrier protein adenylyltransferase/sulfurtransferase [K21147; EC 2.7.7.80, 2.7.7.-, 2.8.1.11, 2.8.1.-]
